Organism: Xenopus tropicalis

Receptors in cell-cell communication lists:
1. [this ligand]: listed by ConnectomeDB2025; inferred from the human pair; PMID 30956130

Ligand: negr1